EMBL GEMs Jejuia pallidilutea JCM 19301: Valine, leucine and isoleucine degradation
Organism: Jejuia pallidilutea JCM 19301
5 reactions and 2 genes.
The model file names no subsystems; reactions are grouped by the subsystem or pathway that their identifiers have in BiGG, VMH, KEGG or MetaCyc, so a group may be only a fragment of its pathway.

reaction | equation | compartment | EC | gene rule | PMID
ECOAH12: 3-hydroxyacyl-CoA dehydratase (3-hydroxyisobutyryl-CoA) (mitochondria) | H2O + 2-Methylprop-2-enoyl-CoA -> (S)-3-Hydroxyisobutyryl-CoA | cytosol | 4.2.1.17 | - | -
ECOAH9ir: 2 Methylprop 2 enoyl CoA  2 Methylbut 2 enoyl CoA | H2O + Trans-2-Methylbut-2-enoyl-CoA <-> (S)-3-Hydroxy-2-methylbutyryl-CoA | cytosol | 4.2.1.17 | WP_042244728.1 | -
HACD9: 3 hydroxyacyl CoA dehydrogenase  2 Methylacetoacetyl CoA | Nicotinamide adenine dinucleotide + (S)-3-Hydroxy-2-methylbutyryl-CoA <-> H+ + Nicotinamide adenine dinucleotide - reduced + 2-Methyl-3-acetoacetyl-CoA | cytosol | 1.1.1.35 | WP_042242601.1 | -
MACCOAT: 2-Methylacetyl-CoA thiolase | Coenzyme A + 2-Methyl-3-acetoacetyl-CoA -> Acetyl-CoA + Propanoyl-CoA | cytosol | 2.3.1.9 | - | -
OIVD3: 2-oxoisovalerate dehydrogenase (acylating; 3-methyl-2-oxopentanoate) | (S)-3-Methyl-2-oxopentanoate + Coenzyme A + Nicotinamide adenine dinucleotide -> CO2 + Nicotinamide adenine dinucleotide - reduced + 2-Methylbutanoyl-CoA | cytosol | 1.2.1.25 | - | -

Genes: WP_042244728.1, WP_042242601.1